EMBL GEMs bacterium 336 3: Glycerophospholipid metabolism
Organism: bacterium 336 3
103 reactions and 8 genes.
The model file names no subsystems; reactions are grouped by the subsystem or pathway that their identifiers have in BiGG, VMH, KEGG or MetaCyc, so a group may be only a fragment of its pathway.

1. 2-acyl-glycerophospho-ethanolamine acyltransferase (n-C14:1) (2AGPEAT141)
   2-Acyl-sn-glycero-3-phosphoethanolamine (n-C14:1) + ATP + Tetradecenoate (n-C14:1) => AMP + Phosphatidylethanolamine (ditetradec-7-enoyl, n-C14:1) + Diphosphate  (cytosol)

2. Acyl-(acyl carrier protein):phosphate acyltransferase (C12:0) (ACPPAT120)
   Dodecanoyl-ACP (n-C12:0ACP) + H+ + Phosphate => Acyl carrier protein + Dodecanoly-phosphate (n-C12:0)  (cytosol)
   Genes: WP_054035736.1

3. Acyl-phosphate:glycerol-3-phosphate acyltransferase (C12:0) (APG3PAT120)
   Dodecanoly-phosphate (n-C12:0) + Glycerol 3-phosphate => 1-dodecanoyl-sn-glycerol 3-phosphate + H+ + Phosphate  (cytosol)
   Genes: WP_054036321.1

4. 1-tetradecanoyl-sn-glycerol 3-phosphate O-acyltransferase (n-C12:0) (AGPAT120), EC 2.3.1.51
   1-dodecanoyl-sn-glycerol 3-phosphate + Dodecanoyl-ACP (n-C12:0ACP) => Acyl carrier protein + 1,2-didodecanoyl-sn-glycerol 3-phosphate  (cytosol)
   Genes: WP_082353629.1

5. CDP-diacylglycerol synthetase (n-C12:0) (DASYN120), EC 2.7.7.41
   CTP + H+ + 1,2-didodecanoyl-sn-glycerol 3-phosphate => CDP-1,2-didodecanoylglycerol + Diphosphate  (cytosol)
   Genes: WP_054042058.1

6. Phosphatidylglycerol synthase (n-C12:0) (PGSA120), EC 2.7.8.5
   CDP-1,2-didodecanoylglycerol + Glycerol 3-phosphate => CMP + H+ + Phosphatidylglycerophosphate (didodecanoyl, n-C12:0)  (cytosol)

7. Phosphatidylglycerol phosphate phosphatase (n-C14:0) (PGPP120), EC 3.1.3.27
   H2O + Phosphatidylglycerophosphate (didodecanoyl, n-C12:0) => Phosphatidylglycerol (didodecanoyl, n-C12:0) + Phosphate  (cytosol)

8. Phosphatidylserine syntase (n-C12:0) (PSSA120), EC 2.7.8.8
   CDP-1,2-didodecanoylglycerol + L-Serine => CMP + H+ + Phosphatidylserine (didodecanoyl, n-C12:0)  (cytosol)

9. Phosphatidylserine decarboxylase (n-C12:0) (PSD120), EC 4.1.1.65
   H+ + Phosphatidylserine (didodecanoyl, n-C12:0) => CO2 + Phosphatidylethanolamine (didodecanoyl, n-C12:0)  (cytosol)
   Genes: WP_054036578.1

10. Acyl-(acyl carrier protein):phosphate acyltransferase (C14:0) (ACPPAT140)
   H+ + Myristoyl-ACP (n-C14:0ACP) + Phosphate => Acyl carrier protein + Tetradecanoyl-phosphate (n-C14:0)  (cytosol)
   Genes: WP_054035736.1

11. Acyl-phosphate:glycerol-3-phosphate acyltransferase (C14:0) (APG3PAT140)
   Glycerol 3-phosphate + Tetradecanoyl-phosphate (n-C14:0) => 1-tetradecanoyl-sn-glycerol 3-phosphate + H+ + Phosphate  (cytosol)
   Genes: WP_054036321.1

12. 1-tetradecanoyl-sn-glycerol 3-phosphate O-acyltransferase (n-C14:0) (AGPAT140), EC 2.3.1.51
   1-tetradecanoyl-sn-glycerol 3-phosphate + Myristoyl-ACP (n-C14:0ACP) => Acyl carrier protein + 1,2-ditetradecanoyl-sn-glycerol 3-phosphate  (cytosol)
   Genes: WP_082353629.1

13. CDP-diacylglycerol synthetase (n-C14:0) (DASYN140), EC 2.7.7.41
   CTP + H+ + 1,2-ditetradecanoyl-sn-glycerol 3-phosphate => CDP-1,2-ditetradecanoylglycerol + Diphosphate  (cytosol)
   Genes: WP_054042058.1

14. Phosphatidylglycerol synthase (n-C14:0) (PGSA140)
   CDP-1,2-ditetradecanoylglycerol + Glycerol 3-phosphate => CMP + H+ + Phosphatidylglycerophosphate (ditetradecanoyl, n-C14:0)  (cytosol)

15. Phosphatidylglycerol phosphate phosphatase (n-C14:0) (PGPP140)
   H2O + Phosphatidylglycerophosphate (ditetradecanoyl, n-C14:0) => Phosphatidylglycerol (ditetradecanoyl, n-C14:0) + Phosphate  (cytosol)

16. Phosphatidylserine syntase (n-C14:0) (PSSA140)
   CDP-1,2-ditetradecanoylglycerol + L-Serine => CMP + H+ + Phosphatidylserine (ditetradecanoyl, n-C14:0)  (cytosol)

17. Phosphatidylserine decarboxylase (n-C14:0) (PSD140)
   H+ + Phosphatidylserine (ditetradecanoyl, n-C14:0) => CO2 + Phosphatidylethanolamine (ditetradecanoyl, n-C14:0)  (cytosol)
   Genes: WP_054036578.1

18. Acyl-(acyl carrier protein):phosphate acyltransferase (C14:1) (ACPPAT141)
   H+ + Phosphate + Cis-tetradec-7-enoyl-[acyl-carrier protein] (n-C14:1) => Acyl carrier protein + Tetradecanoyl-phosphate (n-C14:1)  (cytosol)
   Genes: WP_054035736.1

19. Acyl-phosphate:glycerol-3-phosphate acyltransferase (C14:1) (APG3PAT141)
   Glycerol 3-phosphate + Tetradecanoyl-phosphate (n-C14:1) => 1-tetradec-7-enoyl-sn-glycerol 3-phosphate + H+ + Phosphate  (cytosol)
   Genes: WP_054036321.1

20. 1-tetradec-7-enoyl-sn-glycerol 3-phosphate O-acyltransferase (n-C14:1) (AGPAT141), EC 2.3.1.51
   1-tetradec-7-enoyl-sn-glycerol 3-phosphate + Cis-tetradec-7-enoyl-[acyl-carrier protein] (n-C14:1) => Acyl carrier protein + 1,2-ditetradec-7-enoyl-sn-glycerol 3-phosphate  (cytosol)

21. CDP-diacylglycerol synthetase (n-C14:1) (DASYN141), EC 2.7.7.41
   CTP + H+ + 1,2-ditetradec-7-enoyl-sn-glycerol 3-phosphate => CDP-1,2-ditetradec-7-enoylglycerol + Diphosphate  (cytosol)

22. Phosphatidylglycerol synthase (n-C14:1) (PGSA141)
   CDP-1,2-ditetradec-7-enoylglycerol + Glycerol 3-phosphate => CMP + H+ + Phosphatidylglycerophosphate (ditetradec-7-enoyl, n-C14:1)  (cytosol)

23. Phosphatidylglycerol phosphate phosphatase (n-C14:1) (PGPP141)
   H2O + Phosphatidylglycerophosphate (ditetradec-7-enoyl, n-C14:1) => Phosphatidylglycerol (ditetradec-7-enoyl, n-C14:1) + Phosphate  (cytosol)

24. Acyl-(acyl carrier protein):phosphate acyltransferase (C16:0) (ACPPAT160)
   H+ + Palmitoyl-ACP (n-C16:0ACP) + Phosphate => Acyl carrier protein + Hexadecanoyl-phosphate (n-C16:0)  (cytosol)
   Genes: WP_054035736.1

25. Acyl-phosphate:glycerol-3-phosphate acyltransferase (C16:0) (APG3PAT160)
   Glycerol 3-phosphate + Hexadecanoyl-phosphate (n-C16:0) => 1-hexadecanoyl-sn-glycerol 3-phosphate + H+ + Phosphate  (cytosol)
   Genes: WP_054036321.1

26. 1-hexadecanoyl-sn-glycerol 3-phosphate O-acyltransferase (n-C16:0) (AGPAT160), EC 2.3.1.51
   1-hexadecanoyl-sn-glycerol 3-phosphate + Palmitoyl-ACP (n-C16:0ACP) => Acyl carrier protein + 1,2-dihexadecanoyl-sn-glycerol 3-phosphate  (cytosol)
   Genes: WP_082353629.1

27. CDP-diacylglycerol synthetase (n-C16:0) (DASYN160), EC 2.7.7.41
   CTP + H+ + 1,2-dihexadecanoyl-sn-glycerol 3-phosphate => CDP-1,2-dihexadecanoylglycerol + Diphosphate  (cytosol)
   Genes: WP_054042058.1

28. Phosphatidylglycerol synthase (n-C16:0) (PGSA160), EC 2.7.8.5
   CDP-1,2-dihexadecanoylglycerol + Glycerol 3-phosphate => CMP + H+ + Phosphatidylglycerophosphate (dihexadecanoyl, n-C16:0)  (cytosol)

29. Phosphatidylglycerol phosphate phosphatase (n-C16:0) (PGPP160), EC 3.1.3.27
   H2O + Phosphatidylglycerophosphate (dihexadecanoyl, n-C16:0) => Phosphatidylglycerol (dihexadecanoyl, n-C16:0) + Phosphate  (cytosol)

30. Phosphatidylserine syntase (n-C16:0) (PSSA160), EC 2.7.8.8
   CDP-1,2-dihexadecanoylglycerol + L-Serine => CMP + H+ + Phosphatidylserine (dihexadecanoyl, n-C16:0)  (cytosol)

31. Phosphatidylserine decarboxylase (n-C16:0) (PSD160), EC 4.1.1.65
   H+ + Phosphatidylserine (dihexadecanoyl, n-C16:0) => CO2 + Phosphatidylethanolamine (dihexadecanoyl, n-C16:0)  (cytosol)
   Genes: WP_054036578.1

32. Acyl-(acyl carrier protein):phosphate acyltransferase (C16:1) (ACPPAT161)
   H+ + Cis-hexadec-9-enoyl-[acyl-carrier protein] (n-C16:1) + Phosphate => Acyl carrier protein + Hexadecanoyl-phosphate (n-C16:1)  (cytosol)
   Genes: WP_054035736.1

33. Acyl-phosphate:glycerol-3-phosphate acyltransferase (C16:1) (APG3PAT161)
   Glycerol 3-phosphate + Hexadecanoyl-phosphate (n-C16:1) => 1-hexadec-9-enoyl-sn-glycerol 3-phosphate + H+ + Phosphate  (cytosol)
   Genes: WP_054036321.1

34. 1-hexadec-7-enoyl-sn-glycerol 3-phosphate O-acyltransferase (n-C16:1) (AGPAT161), EC 2.3.1.51
   1-hexadec-9-enoyl-sn-glycerol 3-phosphate + Cis-hexadec-9-enoyl-[acyl-carrier protein] (n-C16:1) => Acyl carrier protein + 1,2-dihexadec-9-enoyl-sn-glycerol 3-phosphate  (cytosol)
   Genes: WP_082353629.1

35. CDP-diacylglycerol synthetase (n-C16:1) (DASYN161), EC 2.7.7.41
   CTP + H+ + 1,2-dihexadec-9-enoyl-sn-glycerol 3-phosphate => CDP-1,2-dihexadec-9-enoylglycerol + Diphosphate  (cytosol)
   Genes: WP_054042058.1

36. Phosphatidylglycerol synthase (n-C16:1) (PGSA161), EC 2.7.8.5
   CDP-1,2-dihexadec-9-enoylglycerol + Glycerol 3-phosphate => CMP + H+ + Phosphatidylglycerophosphate (dihexadec-9-enoyl, n-C16:1)  (cytosol)

37. Phosphatidylglycerol phosphate phosphatase (n-C16:1) (PGPP161), EC 3.1.3.27
   H2O + Phosphatidylglycerophosphate (dihexadec-9-enoyl, n-C16:1) => Phosphatidylglycerol (dihexadec-9-enoyl, n-C16:1) + Phosphate  (cytosol)

38. Acyl-(acyl carrier protein):phosphate acyltransferase (C18:0) (ACPPAT180)
   H+ + Octadecanoyl-ACP (n-C18:0ACP) + Phosphate => Acyl carrier protein + Octadecanoyl-phosphate (n-C18:0)  (cytosol)
   Genes: WP_054035736.1

39. Acyl-phosphate:glycerol-3-phosphate acyltransferase (C18:0) (APG3PAT180)
   Glycerol 3-phosphate + Octadecanoyl-phosphate (n-C18:0) => 1-octadecanoyl-sn-glycerol 3-phosphate + H+ + Phosphate  (cytosol)
   Genes: WP_054036321.1

40. 1-octadecanoyl-sn-glycerol 3-phosphate O-acyltransferase (n-C18:0) (AGPAT180), EC 2.3.1.51
   1-octadecanoyl-sn-glycerol 3-phosphate + Octadecanoyl-ACP (n-C18:0ACP) => Acyl carrier protein + 1,2-dioctadecanoyl-sn-glycerol 3-phosphate  (cytosol)
   Genes: WP_082353629.1

41. CDP-diacylglycerol synthetase (n-C18:0) (DASYN180), EC 2.7.7.41
   CTP + H+ + 1,2-dioctadecanoyl-sn-glycerol 3-phosphate => CDP-1,2-dioctadecanoylglycerol + Diphosphate  (cytosol)
   Genes: WP_054042058.1

42. Phosphatidylglycerol synthase (n-C18:0) (PGSA180), EC 2.7.8.5
   CDP-1,2-dioctadecanoylglycerol + Glycerol 3-phosphate => CMP + H+ + Phosphatidylglycerophosphate (dioctadecanoyl, n-C18:0)  (cytosol)

43. Phosphatidylglycerol phosphate phosphatase (n-C18:0) (PGPP180), EC 3.1.3.27
   H2O + Phosphatidylglycerophosphate (dioctadecanoyl, n-C18:0) => Phosphatidylglycerol (dioctadecanoyl, n-C18:0) + Phosphate  (cytosol)

44. Phosphatidylserine syntase (n-C18:0) (PSSA180), EC 2.7.8.8
   CDP-1,2-dioctadecanoylglycerol + L-Serine => CMP + H+ + Phosphatidylserine (dioctadecanoyl, n-C18:0)  (cytosol)

45. Phosphatidylserine decarboxylase (n-C18:0) (PSD180), EC 4.1.1.65
   H+ + Phosphatidylserine (dioctadecanoyl, n-C18:0) => CO2 + Phosphatidylethanolamine (dioctadecanoyl, n-C18:0)  (cytosol)
   Genes: WP_054036578.1

46. Acyl-(acyl carrier protein):phosphate acyltransferase (C18:1) (ACPPAT181)
   H+ + Cis-octadec-11-enoyl-[acyl-carrier protein] (n-C18:1) + Phosphate => Acyl carrier protein + Octadecanoyl-phosphate (n-C18:1)  (cytosol)
   Genes: WP_054035736.1

47. Acyl-phosphate:glycerol-3-phosphate acyltransferase (C18:1) (APG3PAT181)
   Glycerol 3-phosphate + Octadecanoyl-phosphate (n-C18:1) => 1-octadec-11-enoyl-sn-glycerol 3-phosphate + H+ + Phosphate  (cytosol)
   Genes: WP_054036321.1

48. 1-octadec-7-enoyl-sn-glycerol 3-phosphate O-acyltransferase (n-C18:1) (AGPAT181), EC 2.3.1.51
   1-octadec-11-enoyl-sn-glycerol 3-phosphate + Cis-octadec-11-enoyl-[acyl-carrier protein] (n-C18:1) => Acyl carrier protein + 1,2-dioctadec-11-enoyl-sn-glycerol 3-phosphate  (cytosol)
   Genes: WP_082353629.1

49. CDP-diacylglycerol synthetase (n-C18:1) (DASYN181), EC 2.7.7.41
   CTP + H+ + 1,2-dioctadec-11-enoyl-sn-glycerol 3-phosphate => CDP-1,2-dioctadec-11-enoylglycerol + Diphosphate  (cytosol)
   Genes: WP_054042058.1

50. Phosphatidylglycerol synthase (n-C18:1) (PGSA181), EC 2.7.8.5
   CDP-1,2-dioctadec-11-enoylglycerol + Glycerol 3-phosphate => CMP + H+ + Phosphatidylglycerophosphate (dioctadec-11-enoyl, n-C18:1)  (cytosol)

51. Phosphatidylglycerol phosphate phosphatase (n-C18:1) (PGPP181), EC 3.1.3.27
   H2O + Phosphatidylglycerophosphate (dioctadec-11-enoyl, n-C18:1) => Phosphatidylglycerol (dioctadec-11-enoyl, n-C18:1) + Phosphate  (cytosol)

52. Phosphatidylserine syntase (n-C18:1) (PSSA181), EC 2.7.8.8
   CDP-1,2-dioctadec-11-enoylglycerol + L-Serine => CMP + H+ + Phosphatidylserine (dioctadec-11-enoyl, n-C18:1)  (cytosol)

53. Phosphatidylserine decarboxylase (n-C18:1) (PSD181), EC 4.1.1.65
   H+ + Phosphatidylserine (dioctadec-11-enoyl, n-C18:1) => CO2 + Phosphatidylethanolamine (dioctadec-11-enoyl, n-C18:1)  (cytosol)
   Genes: WP_054036578.1

54. Aldose reductase (acetol) (ALR4x)
   Acetol + H+ + Nicotinamide adenine dinucleotide - reduced => (R)-Propane-1,2-diol + Nicotinamide adenine dinucleotide  (cytosol)

55. Glycerophosphodiester phosphodiesterase (Glycerophosphoglycerol) (GPDDA4), EC 3.1.4.46
   Glycerophosphoglycerol + H2O => Glycerol + Glycerol 3-phosphate + H+  (cytosol)
   Genes: WP_054043938.1

56. Glycerol-3-phosphate acyltransferase (C12:0) (G3PAT120), EC 2.3.1.15
   Dodecanoyl-ACP (n-C12:0ACP) + Glycerol 3-phosphate => 1-dodecanoyl-sn-glycerol 3-phosphate + Acyl carrier protein  (cytosol)
   Genes: WP_054035736.1

57. Glycerol-3-phosphate acyltransferase (C14:0) (G3PAT140), EC 2.3.1.15
   Glycerol 3-phosphate + Myristoyl-ACP (n-C14:0ACP) => 1-tetradecanoyl-sn-glycerol 3-phosphate + Acyl carrier protein  (cytosol)
   Genes: WP_054035736.1

58. Glycerol-3-phosphate acyltransferase (C16:0) (G3PAT160), EC 2.3.1.15
   Glycerol 3-phosphate + Palmitoyl-ACP (n-C16:0ACP) => 1-hexadecanoyl-sn-glycerol 3-phosphate + Acyl carrier protein  (cytosol)
   Genes: WP_054035736.1

59. Glycerol-3-phosphate acyltransferase (C16:1) (G3PAT161), EC 2.3.1.15
   Glycerol 3-phosphate + Cis-hexadec-9-enoyl-[acyl-carrier protein] (n-C16:1) => 1-hexadec-9-enoyl-sn-glycerol 3-phosphate + Acyl carrier protein  (cytosol)
   Genes: WP_054035736.1

60. Glycerol-3-phosphate acyltransferase (C18:0) (G3PAT180), EC 2.3.1.15
   Glycerol 3-phosphate + Octadecanoyl-ACP (n-C18:0ACP) => 1-octadecanoyl-sn-glycerol 3-phosphate + Acyl carrier protein  (cytosol)
   Genes: WP_054035736.1

61. Glycerol-3-phosphate acyltransferase (C18:1) (G3PAT181), EC 2.3.1.15
   Glycerol 3-phosphate + Cis-octadec-11-enoyl-[acyl-carrier protein] (n-C18:1) => 1-octadec-11-enoyl-sn-glycerol 3-phosphate + Acyl carrier protein  (cytosol)
   Genes: WP_054035736.1

62. Glycerol-3-phosphate dehydrogenase (NAD) (G3PD1), EC 1.1.1.94
   Glycerol 3-phosphate + Nicotinamide adenine dinucleotide <=> Dihydroxyacetone phosphate + H+ + Nicotinamide adenine dinucleotide - reduced  (cytosol)
   Genes: WP_054043342.1

63. Lysophospholipase L2 (2-acylglycerophosphoethanolamine, n-C18:1) (LPLIPAL2E181)
   2-Acyl-sn-glycero-3-phosphoethanolamine (n-C18:1) + H2O => Sn-Glycero-3-phosphoethanolamine + H+ + Octadecenoate (n-C18:1)  (cytosol)

64. Glycerophosphodiester phosphodiesterase (Glycerophosphoethanolamine) (GPDDA2), EC 3.1.4.46
   Sn-Glycero-3-phosphoethanolamine + H2O => Ethanolamine + Glycerol 3-phosphate + H+  (cytosol)
   Genes: WP_054043938.1

65. Phosphatidylglycerol phosphate phosphatase (periplasm, n-C16:1) (PGPP161pp), EC 3.1.3.27
   H2O + Phosphatidylglycerophosphate (dihexadec-9-enoyl, n-C16:1) => Phosphatidylglycerol (dihexadec-9-enoyl, n-C16:1) + Phosphate  (periplasm)

66. Cardiolipin synthase (periplasmic, n-C16:1) (CLPNS161pp)
   2 Phosphatidylglycerol (dihexadec-9-enoyl, n-C16:1) <=> Cardiolipin (tetrahexadec-9-enoyl, n-C16:1) + Glycerol  (periplasm)
   Genes: WP_054039344.1

67. Cardiolipin hydrolase (periplasm, n-C16:1) (CLPNH161pp)
   Cardiolipin (tetrahexadec-9-enoyl, n-C16:1) + H2O => H+ + 1,2-dihexadec-9-enoyl-sn-glycerol 3-phosphate + Phosphatidylglycerol (dihexadec-9-enoyl, n-C16:1)  (periplasm)

68. Phospholipase A2 (phosphatidate, n-C16:1) (periplasm) (PLIPA2A161pp)
   H2O + 1,2-dihexadec-9-enoyl-sn-glycerol 3-phosphate => 1-hexadec-9-enoyl-sn-glycerol 3-phosphate + H+ + Hexadecenoate (n-C16:1)  (periplasm)

69. Lysophospholipase L1 (2-acylglycerophosphotidate, n-C16:1) (periplasm) (LPLIPAL1A161pp)
   1-hexadec-9-enoyl-sn-glycerol 3-phosphate + H2O => Glycerol 3-phosphate + H+ + Hexadecenoate (n-C16:1)  (periplasm)

70. Cardiolipin synthase (periplasmic, n-C12:0) (CLPNS120pp)
   2 Phosphatidylglycerol (didodecanoyl, n-C12:0) <=> Cardiolipin (tetradodecanoyl, n-C12:0) + Glycerol  (periplasm)
   Genes: WP_054039344.1

71. Cardiolipin hydrolase (periplasm, n-C12:0) (CLPNH120pp)
   Cardiolipin (tetradodecanoyl, n-C12:0) + H2O => H+ + 1,2-didodecanoyl-sn-glycerol 3-phosphate + Phosphatidylglycerol (didodecanoyl, n-C12:0)  (periplasm)

72. Phospholipase A2 (phosphatidate, n-C12:0) (periplasm) (PLIPA2A120pp), EC 3.1.1.4
   H2O + 1,2-didodecanoyl-sn-glycerol 3-phosphate => 1-dodecanoyl-sn-glycerol 3-phosphate + Dodecanoate (n-C12:0) + H+  (periplasm)

73. Lysophospholipase L1 (2-acylglycerophosphotidate, n-C12:0) (periplasm) (LPLIPAL1A120pp), EC 3.1.1.5
   1-dodecanoyl-sn-glycerol 3-phosphate + H2O => Dodecanoate (n-C12:0) + Glycerol 3-phosphate + H+  (periplasm)

74. Cardiolipin synthase (periplasmic, n-C14:0) (CLPNS140pp)
   2 Phosphatidylglycerol (ditetradecanoyl, n-C14:0) <=> Cardiolipin (tetratetradecanoyl, n-C14:0) + Glycerol  (periplasm)
   Genes: WP_054039344.1

75. Cardiolipin hydrolase (periplasm, n-C14:0) (CLPNH140pp)
   Cardiolipin (tetratetradecanoyl, n-C14:0) + H2O => H+ + 1,2-ditetradecanoyl-sn-glycerol 3-phosphate + Phosphatidylglycerol (ditetradecanoyl, n-C14:0)  (periplasm)

76. Phospholipase A2 (phosphatidate, n-C14:0) (periplasm) (PLIPA2A140pp), EC 3.1.1.4
   H2O + 1,2-ditetradecanoyl-sn-glycerol 3-phosphate => 1-tetradecanoyl-sn-glycerol 3-phosphate + H+ + Tetradecanoate (n-C14:0)  (periplasm)

77. Lysophospholipase L1 (2-acylglycerophosphotidate, n-C14:0) (periplasm) (LPLIPAL1A140pp), EC 3.1.1.5
   1-tetradecanoyl-sn-glycerol 3-phosphate + H2O => Glycerol 3-phosphate + H+ + Tetradecanoate (n-C14:0)  (periplasm)

78. Cardiolipin synthase (periplasmic, n-C14:1) (CLPNS141pp)
   2 Phosphatidylglycerol (ditetradec-7-enoyl, n-C14:1) <=> Cardiolipin (tetratetradec-7-enoyl, n-C14:1) + Glycerol  (periplasm)
   Genes: WP_054039344.1

79. Cardiolipin hydrolase (periplasm, n-C14:1) (CLPNH141pp)
   Cardiolipin (tetratetradec-7-enoyl, n-C14:1) + H2O => H+ + 1,2-ditetradec-7-enoyl-sn-glycerol 3-phosphate + Phosphatidylglycerol (ditetradec-7-enoyl, n-C14:1)  (periplasm)

80. Phospholipase A2 (phosphatidate, n-C14:1) (periplasm) (PLIPA2A141pp), EC 3.1.1.4
   H2O + 1,2-ditetradec-7-enoyl-sn-glycerol 3-phosphate => 1-tetradec-7-enoyl-sn-glycerol 3-phosphate + H+ + Tetradecenoate (n-C14:1)  (periplasm)

81. Lysophospholipase L1 (2-acylglycerophosphotidate, n-C14:1) (periplasm) (LPLIPAL1A141pp), EC 3.1.1.5
   1-tetradec-7-enoyl-sn-glycerol 3-phosphate + H2O => Glycerol 3-phosphate + H+ + Tetradecenoate (n-C14:1)  (periplasm)

82. Cardiolipin synthase (periplasmic, n-C16:0) (CLPNS160pp)
   2 Phosphatidylglycerol (dihexadecanoyl, n-C16:0) <=> Cardiolipin (tetrahexadecanoyl, n-C16:0) + Glycerol  (periplasm)
   Genes: WP_054039344.1

83. Cardiolipin hydrolase (periplasm, n-C16:0) (CLPNH160pp)
   Cardiolipin (tetrahexadecanoyl, n-C16:0) + H2O => H+ + 1,2-dihexadecanoyl-sn-glycerol 3-phosphate + Phosphatidylglycerol (dihexadecanoyl, n-C16:0)  (periplasm)

84. Phospholipase A2 (phosphatidate, n-C16:0) (periplasm) (PLIPA2A160pp), EC 3.1.1.4
   H2O + 1,2-dihexadecanoyl-sn-glycerol 3-phosphate => 1-hexadecanoyl-sn-glycerol 3-phosphate + H+ + Hexadecanoate (n-C16:0)  (periplasm)

85. Lysophospholipase L1 (2-acylglycerophosphotidate, n-C16:0) (periplasm) (LPLIPAL1A160pp), EC 3.1.1.5
   1-hexadecanoyl-sn-glycerol 3-phosphate + H2O => Glycerol 3-phosphate + H+ + Hexadecanoate (n-C16:0)  (periplasm)

86. Cardiolipin synthase (periplasmic, n-C18:0) (CLPNS180pp)
   2 Phosphatidylglycerol (dioctadecanoyl, n-C18:0) <=> Cardiolipin (tetraoctadecanoyl, n-C18:0) + Glycerol  (periplasm)
   Genes: WP_054039344.1

87. Cardiolipin hydrolase (periplasm, n-C18:0) (CLPNH180pp)
   Cardiolipin (tetraoctadecanoyl, n-C18:0) + H2O => H+ + 1,2-dioctadecanoyl-sn-glycerol 3-phosphate + Phosphatidylglycerol (dioctadecanoyl, n-C18:0)  (periplasm)

88. Phospholipase A2 (phosphatidate, n-C18:0) (periplasm) (PLIPA2A180pp), EC 3.1.1.4
   H2O + 1,2-dioctadecanoyl-sn-glycerol 3-phosphate => 1-octadecanoyl-sn-glycerol 3-phosphate + H+ + Octadecanoate (n-C18:0)  (periplasm)

89. Lysophospholipase L1 (2-acylglycerophosphotidate, n-C18:0) (periplasm) (LPLIPAL1A180pp), EC 3.1.1.5
   1-octadecanoyl-sn-glycerol 3-phosphate + H2O => Glycerol 3-phosphate + H+ + Octadecanoate (n-C18:0)  (periplasm)

90. Cardiolipin synthase (periplasmic, n-C18:1) (CLPNS181pp)
   2 Phosphatidylglycerol (dioctadec-11-enoyl, n-C18:1) <=> Cardiolipin (tetraoctadec-11-enoyl, n-C18:1) + Glycerol  (periplasm)
   Genes: WP_054039344.1

91. Cardiolipin hydrolase (periplasm, n-C18:1) (CLPNH181pp)
   Cardiolipin (tetraoctadec-11-enoyl, n-C18:1) + H2O => H+ + 1,2-dioctadec-11-enoyl-sn-glycerol 3-phosphate + Phosphatidylglycerol (dioctadec-11-enoyl, n-C18:1)  (periplasm)

92. Phospholipase A2 (phosphatidate, n-C18:1) (periplasm) (PLIPA2A181pp)
   H2O + 1,2-dioctadec-11-enoyl-sn-glycerol 3-phosphate => 1-octadec-11-enoyl-sn-glycerol 3-phosphate + H+ + Octadecenoate (n-C18:1)  (periplasm)

93. Lysophospholipase L1 (2-acylglycerophosphotidate, n-C18:1) (periplasm) (LPLIPAL1A181pp)
   1-octadec-11-enoyl-sn-glycerol 3-phosphate + H2O => Glycerol 3-phosphate + H+ + Octadecenoate (n-C18:1)  (periplasm)

94. Phospholipase A1 (phosphatidylethanolamine, n-C14:1) (periplasm) (PLIPA1E141pp)
   H2O + Phosphatidylethanolamine (ditetradec-7-enoyl, n-C14:1) => 2-Acyl-sn-glycero-3-phosphoethanolamine (n-C14:1) + H+ + Tetradecenoate (n-C14:1)  (periplasm)

95. Phospholipase A1 (phosphatidylethanolamine, n-C18:1) (periplasm) (PLIPA1E181pp)
   H2O + Phosphatidylethanolamine (dioctadec-11-enoyl, n-C18:1) => 2-Acyl-sn-glycero-3-phosphoethanolamine (n-C18:1) + H+ + Octadecenoate (n-C18:1)  (periplasm)

96. Phospholipase A2 (phosphatidylethanolamine, n-C12:0) (periplasm) (PLIPA2E120pp)
   H2O + Phosphatidylethanolamine (didodecanoyl, n-C12:0) => 1-Acyl-sn-glycero-3-phosphoethanolamine (n-C12:0) + Dodecanoate (n-C12:0) + H+  (periplasm)

97. Lysophospholipase L1 (2-acylglycerophosphoethanolamine, n-C12:0) (periplasm) (LPLIPAL1E120pp)
   1-Acyl-sn-glycero-3-phosphoethanolamine (n-C12:0) + H2O => Dodecanoate (n-C12:0) + Sn-Glycero-3-phosphoethanolamine + H+  (periplasm)

98. Phospholipase A2 (phosphatidylethanolamine, n-C14:0) (periplasm) (PLIPA2E140pp)
   H2O + Phosphatidylethanolamine (ditetradecanoyl, n-C14:0) => 1-Acyl-sn-glycero-3-phosphoethanolamine (n-C14:0) + H+ + Tetradecanoate (n-C14:0)  (periplasm)

99. Lysophospholipase L1 (2-acylglycerophosphoethanolamine, n-C14:0) (periplasm) (LPLIPAL1E140pp)
   1-Acyl-sn-glycero-3-phosphoethanolamine (n-C14:0) + H2O => Sn-Glycero-3-phosphoethanolamine + H+ + Tetradecanoate (n-C14:0)  (periplasm)

100. Phospholipase A2 (phosphatidylethanolamine, n-C16:0) (periplasm) (PLIPA2E160pp)
   H2O + Phosphatidylethanolamine (dihexadecanoyl, n-C16:0) => 1-Acyl-sn-glycero-3-phosphoethanolamine (n-C16:0) + H+ + Hexadecanoate (n-C16:0)  (periplasm)

101. Lysophospholipase L1 (2-acylglycerophosphoethanolamine, n-C16:0) (periplasm) (LPLIPAL1E160pp)
   1-Acyl-sn-glycero-3-phosphoethanolamine (n-C16:0) + H2O => Sn-Glycero-3-phosphoethanolamine + H+ + Hexadecanoate (n-C16:0)  (periplasm)

102. Phospholipase A2 (phosphatidylethanolamine, n-C18:0) (periplasm) (PLIPA2E180pp)
   H2O + Phosphatidylethanolamine (dioctadecanoyl, n-C18:0) => 1-Acyl-sn-glycero-3-phosphoethanolamine (n-C18:0) + H+ + Octadecanoate (n-C18:0)  (periplasm)

103. Lysophospholipase L1 (2-acylglycerophosphoethanolamine, n-C18:0) (periplasm) (LPLIPAL1E180pp)
   1-Acyl-sn-glycero-3-phosphoethanolamine (n-C18:0) + H2O => Sn-Glycero-3-phosphoethanolamine + H+ + Octadecanoate (n-C18:0)  (periplasm)